A KEGG organism pathway
Organism: Nocardioides marmotae (Prokaryotes > Bacteria > Actinomycetota > Nocardioides)
The steps and any description are KEGG's general ones. This genome's genes are matched to them by orthology.
Only part of this genome's gene assignments is listed here.

Genes:
HPC71_07415: polyribonucleotide nucleotidyltransferase [K00962; EC 2.7.7.8]
ruvC (HPC71_12330): crossover junction endodeoxyribonuclease RuvC [K01159; EC 3.1.21.10]
dnaB (HPC71_20660): replicative DNA helicase [K02314; EC 5.6.2.3]
polA (HPC71_08315): DNA polymerase I [K02335; EC 2.7.7.7]
dnaE (HPC71_08110): DNA polymerase III subunit alpha [K02337; EC 2.7.7.7]
dnaN (HPC71_00020): DNA polymerase III subunit beta [K02338; EC 2.7.7.7]
holA (HPC71_14610): DNA polymerase III subunit delta [K02340; EC 2.7.7.7]
HPC71_01210: DNA polymerase III subunit delta' [K02341; EC 2.7.7.7]
HPC71_07675: DEDD exonuclease domain-containing protein [K02342; EC 2.7.7.7]
HPC71_00905: DNA polymerase III subunit gamma and tau [K02343; EC 2.7.7.7]
ssb (HPC71_06245): single-stranded DNA-binding protein [K03111]
HPC71_11760: single-stranded DNA-binding protein [K03111]
HPC71_20690: single-stranded DNA-binding protein [K03111]
HPC71_10970: SMC family ATPase [K03546]
HPC71_10965: exonuclease SbcCD subunit D [K03547]
ruvA (HPC71_12325): Holliday junction branch migration protein RuvA [K03550]
ruvB (HPC71_12320): Holliday junction branch migration DNA helicase RuvB [K03551; EC 5.6.2.4]
recA (HPC71_12840): recombinase RecA [K03553]
HPC71_12835: regulatory protein RecX [K03565]
recD (HPC71_00655): exodeoxyribonuclease V subunit alpha [K03581; EC 3.1.11.5]
HPC71_00650: UvrD-helicase domain-containing protein [K03582; EC 3.1.11.5]
recC (HPC71_00645): exodeoxyribonuclease V subunit gamma [K03583; EC 3.1.11.5]
recO (HPC71_14350): DNA repair protein RecO [K03584]
recF (HPC71_00030): DNA replication/repair protein RecF [K03629]
recN (HPC71_11730): DNA repair protein RecN [K03631]
HPC71_00335: ATP-dependent DNA helicase RecQ [K03654; EC 5.6.2.4]
HPC71_06995: ATP-dependent DNA helicase RecG [K03655; EC 5.6.2.4]
HPC71_15755: ATP-dependent DNA helicase UvrD2 [K03657; EC 5.6.2.4]
HPC71_15775: ATP-dependent helicase [K03657; EC 5.6.2.4]
pcrA (HPC71_16935): DNA helicase PcrA [K03657; EC 5.6.2.4]
HPC71_12050: primosomal protein N' [K04066; EC 5.6.2.4]
recR (HPC71_00915): recombination protein RecR [K06187]

This pathway is Homologous recombination - Nocardioides marmotae.
KEGG pathway nmar03440
Class: Genetic Information Processing > Replication and repair
